Organism: Petunia axillaris
Source: MapMan bin assignment (PLAZA 5.0)

Genes assigned to this bin (1):
- Peaxi162Scf00200g01316

MapMan bin: Amino acid metabolism > degradation > branched-chain amino acid > branched-chain alpha-keto acid dehydrogenase complex > E1 2-oxoisovalerate dehydrogenase subcomplex > subunit beta
Identifier: 4.2.7.2.1.2
Parent bin: Amino acid metabolism > degradation > branched-chain amino acid > branched-chain alpha-keto acid dehydrogenase complex > E1 2-oxoisovalerate dehydrogenase subcomplex
